# Hnrnpa3
Organism: Mus musculus (translated from human by orthology)
Identifier: Q8BG05
Protein name: Heterogeneous nuclear ribonucleoprotein A3

Regulation collected from pathway and interaction resources:
- E2f1 (Transcription factor E2F1) activates Hnrnpa3 [SPIKE; PMID 17001603, 19541929]
- Myc (Myc proto-oncogene protein) activates Hnrnpa3 [SPIKE; PMID 17093053]
- Ubqln2 (Ubiquilin-2) activates Hnrnpa3 [SIGNOR; PMID 25616961]
- Foxp3 (Forkhead box protein P3) regulates transcription of Hnrnpa3 [HTRIdb; PMID 20554955]
- Binding partners, no direction known: Top1 [HINT, SPIKE; PMID 15848144, 35271311, 17145710]